Pathway: RNA polymerase - Sphingopyxis sp. J-6
KEGG pathway spjj03020
Organism: Sphingopyxis sp. J-6 (Prokaryotes > Bacteria > Alphaproteobacteria > Sphingopyxis)
Genes are placed on KEGG's reference pathway by orthology. The organism may not use every step.
Class: Genetic Information Processing > Transcription

Genes
rpoB (V6U71_05860): (GenBank) DNA-directed RNA polymerase subunit beta [K03043; EC 2.7.7.6]
rpoC (V6U71_05865): (GenBank) DNA-directed RNA polymerase subunit beta' [K03046; EC 2.7.7.6]
V6U71_17605: DNA-directed RNA polymerase subunit alpha [K03040; EC 2.7.7.6]
rpoZ (V6U71_11795): (GenBank) DNA-directed RNA polymerase subunit omega [K03060; EC 2.7.7.6]
